Organism: Oryza sativa Japonica Group
Source: MapMan bin assignment (MapMan store resource 541)

Red/far red (20):
LOC107277286, LOC107277493, LOC4328065, LOC4330115, LOC4330868, LOC4332397, LOC4332623, LOC4333930, LOC4334135, LOC4334324, LOC4334633, LOC4336500, LOC4337632, LOC4339663, LOC4341715, LOC4342383, LOC4342423, LOC4352761, LOC9270162, LOC9272149

UV-A/blue (34):
- LOC4330462 (basic helix-loop-helix protein 79-like)
- LOC9270575 (cryptochrome-1)
- LOC4341923 (adagio-like protein 1)
- LOC4336008 (cryptochrome-1)
- LOC107276305 (protein PHYTOCHROME KINASE SUBSTRATE 2)
- LOC4346166 (transcription factor bHLH137)
- LOC4338127 (uncharacterized LOC4338127)
- LOC4347486 (transcription factor BHLH089-like)
- LOC4335553 (transcription factor BHLH089-like)
- LOC4341749 (cryptochrome DASH, chloroplastic/mitochondrial-like)
- LOC9267087 (transcription factor bHLH74)
- LOC4335426 (phototropin-2-like)
- LOC4337537 (basic helix-loop-helix protein 80)
- LOC4325329 (protein GIGANTEA-like)
- LOC4351240 (phototropin-1A-like)
- LOC_Os03g47470
- LOC4331799 (protein BIG GRAIN 1-like)
- LOC4340749 (transcription factor bHLH49)
- LOC4333984 (transcription factor bHLH74)
- LOC4328313 (putative adagio-like protein 2)
- LOC9270770 (transcription factor BHLH089-like)
- LOC4325659 (protein TWIN LOV 1)
- LOC4334471 (transcription factor BHLH089-like)
- LOC4324327 (transcription factor bHLH77)
- LOC4349531 (phototropin-1B-like)
- LOC4335778 (uncharacterized LOC4335778)
- LOC4347355 (transcription factor bHLH49)
- LOC4329738 (cryptochrome-1)
- LOC4329552 (uncharacterized LOC4329552)
- LOC4347540 (transcription factor bHLH137)
- LOC4342637 (transcription factor BHLH094-like)
- LOC4350698 (adagio-like protein 3)
- LOC4345892 (transcription factor BHLH094-like)
- LOC4346087 (transcription factor BHLH094-like)

UV-B (5):
LOC4329648, LOC9268301, LOC4327123, LOC4335903, LOC4328662

MapMan bin: External stimuli response > light
Identifier: 26.1
Parent bin: External stimuli response
Child terms with annotated genes: External stimuli response > light > red/far red light (20); External stimuli response > light > UV-A/blue light (34); External stimuli response > light > UV-B light (5)
